# alpha-Linolenic acid metabolism - Pseudomonas denitrificans (nom. rej.)
KEGG pathway pden00592
Organism: Pseudomonas denitrificans (nom. rej.) (Prokaryotes > Bacteria > other Gammaproteobacteria > Halopseudomonas)
Projected from a reference pathway through KEGG orthologs, so not all of it need apply to this organism.
Class: Metabolism > Lipid metabolism

[Reactions]
  3-Oxo-OPC8-CoA => OPC6-CoA. OPC6-CoA + Acetyl-CoA <=> CoA + 3-Oxo-OPC8-CoA (R07891, EC 2.3.1.16). Catalysed by acetyl-CoA acyltransferase: F1C79_08815, fadA (F1C79_13670), F1C79_15130.
  3-Oxo-OPC6-CoA => OPC4-CoA. OPC4-CoA + Acetyl-CoA <=> CoA + 3-Oxo-OPC6-CoA (R07895, EC 2.3.1.16). Catalysed by acetyl-CoA acyltransferase: F1C79_08815, fadA, F1C79_15130.
  3-Oxo-OPC4-CoA => (+)-7-Isojasmonic acid CoA. (+)-7-Isojasmonic acid CoA + Acetyl-CoA <=> CoA + 3-Oxo-OPC4-CoA (R07899, EC 2.3.1.16). Catalysed by acetyl-CoA acyltransferase: F1C79_08815, fadA, F1C79_15130.
